L-methionine biosynthesis via de novo pathway in Cryobacterium zongtaii

Class: Amino-acid biosynthesis. Proteins placed by automatic annotation (unreviewed entries).

Sub-pathway: L-homoserine from L-aspartate
Step 1 of 3: aspartate kinase (EC 2.7.2.4). Genes: C3B61_19110 (A0A2S3Z4W1)
  L-aspartate + ATP = 4-phospho-L-aspartate + ADP [RHEA:23776]
Step 2 of 3: aspartate-semialdehyde dehydrogenase (EC 1.2.1.11). Genes: asd (C3B61_19115, A0A2S3Z6M8)
  L-aspartate 4-semialdehyde + phosphate + NADP(+) = 4-phospho-L-aspartate + NADPH + H(+) [RHEA:24284]
Step 3 of 3: homoserine dehydrogenase (EC 1.1.1.3). Genes: C3B61_04190 (A0A2S3ZL59)
  L-homoserine + NAD(+) = L-aspartate 4-semialdehyde + NADH + H(+) [RHEA:15757]
  L-homoserine + NADP(+) = L-aspartate 4-semialdehyde + NADPH + H(+) [RHEA:15761]

Sub-pathway: L-methionine from L-homocysteine (MetE route)
Step 1 of 1: 5-methyltetrahydropteroyltriglutamate--homocysteine S-methyltransferase (EC 2.1.1.14). Genes: metE (C3B61_02430, A0A2S3ZKA4)
  5-methyltetrahydropteroyltri-L-glutamate + L-homocysteine = tetrahydropteroyltri-L-glutamate + L-methionine [RHEA:21196]

Sub-pathway: O-acetyl-L-homoserine from L-homoserine
Step 1 of 1: homoserine O-acetyltransferase (EC 2.3.1.31). Genes: metXA (C3B61_11890, A0A2S3ZEC2)
  L-homoserine + acetyl-CoA = O-acetyl-L-homoserine + CoA [RHEA:13701]
